5-phospho-alpha-D-ribose 1-diphosphate biosynthesis in Mycolicibacterium sediminis

Class: Metabolic intermediate biosynthesis. Proteins placed by automatic annotation (unreviewed entries).

Sub-pathway: 5-phospho-alpha-D-ribose 1-diphosphate from D-ribose 5-phosphate (route I)
Step 1 of 1: ribose-phosphate diphosphokinase (EC 2.7.6.1). Genes: prs (MSEDJ_57230, A0A7I7R080)
  D-ribose 5-phosphate + ATP = 5-phospho-alpha-D-ribose 1-diphosphate + AMP + H(+) [RHEA:15609]
